DTTP biosynthesis in Pseudoduganella lurida

Class: Pyrimidine metabolism. Proteins placed by automatic annotation (unreviewed entries).

Member: thymidylate synthase (EC 2.1.1.45). Genes: thyA (IP91_00411, A0A562RK91)
  dUMP + (6R)-5,10-methylene-5,6,7,8-tetrahydrofolate = 7,8-dihydrofolate + dTMP [RHEA:12104]
